Toluene degradation - Persicimonas caeni
KEGG pathway pcay00623
Organism: Persicimonas caeni (Prokaryotes > Bacteria > Deltaproteobacteria > Persicimonas)
Genes are placed on KEGG's reference pathway by orthology. The organism may not use every step.
Class: Metabolism > Xenobiotics biodegradation and metabolism

[Reactions]
4-Methylcatechol => 3-Methyl-cis,cis-hexadienedioate. 4-Methylcatechol + Oxygen <=> 3-Methyl-cis,cis-hexadienedioate (R05299, EC 1.13.11.1). Catalysed by catechol 1,2-dioxygenase: FRD00_26505.
3-Chloro-2-methyldienelactone => 3-Chloro-2-methylmaleylacetate. 3-Chloro-2-methyldienelactone + H2O <=> 3-Chloro-2-methylmaleylacetate (R09220, EC 3.1.1.45). Catalysed by carboxymethylenebutenolidase: FRD00_24240.
2-Chloro-5-methyl-cis-dienelactone => 2-Chloro-5-methylmaleylacetate. 2-Chloro-5-methyl-cis-dienelactone + H2O <=> 2-Chloro-5-methylmaleylacetate (R09222, EC 3.1.1.45). Catalysed by carboxymethylenebutenolidase: FRD00_24240.
